# Cell wall organisation > lignin > monolignol biosynthesis > p-coumaroyl shikimate/quinate 3'-hydroxylase (C3'H)

Organism: Solanum lycopersicum
Source: MapMan bin assignment (MapMan store resource 539)

Genes assigned to this bin (5):
LOC101246092, LOC101247849, LOC101261765, LOC101262063, LOC101262367

Identifier: 21.6.1.2
Parent bin: Cell wall organisation > lignin > monolignol biosynthesis
